Threonine and Lysine Metabolism in Helicobacter himalayensis YS1
Subsystem of EMBL GEMs Helicobacter himalayensis YS1, a genome-scale metabolic model of Helicobacter himalayensis YS1. It holds 12 reactions and 14 genes.
The model file names no subsystems; reactions are grouped by the subsystem or pathway that their identifiers have in BiGG, VMH, KEGG or MetaCyc, so a group may be only a fragment of its pathway.

reaction | equation | compartment | EC | gene rule | PMID
Aspartate kinase | L-Aspartate + ATP <-> 4-Phospho-L-aspartate + ADP | cytosol | 2.7.2.4 | WP_066388187.1 | -
Aspartate-semialdehyde dehydrogenase | L-Aspartate 4-semialdehyde + NADP+ + Phosphate <-> 4-Phospho-L-aspartate + H+ + NADPH | cytosol | 1.2.1.11 | WP_066388669.1 | -
L-allo-threonine dehydrogenase | L-Allo-threonine + NADP+ <-> L-2-Amino-3-oxobutanoate + H+ + NADPH | cytosol | 1.1.1.381 | WP_066387756.1 | -
Homoserine dehydrogenase (NADPH) | L-Homoserine + NADP+ <-> L-Aspartate 4-semialdehyde + H+ + NADPH | cytosol | 1.1.1.3 | WP_066388546.1 | -
Dihydrodipicolinate synthase | L-Aspartate 4-semialdehyde + Pyruvate -> 2,3-Dihydrodipicolinate + H+ + 2 H2O | cytosol | - | WP_066386709.1 | -
Dihydrodipicolinate reductase (NADPH) | 2,3-Dihydrodipicolinate + H+ + NADPH -> NADP+ + 2,3,4,5-Tetrahydrodipicolinate | cytosol | 1.3.1.26 | WP_066389144.1 | -
Tetrahydrodipicolinate succinylase | H2O + Succinyl-CoA + 2,3,4,5-Tetrahydrodipicolinate -> CoA + N-Succinyl-2-L-amino-6-oxoheptanedioate | cytosol | 2.3.1.117 | WP_066386888.1 or WP_066389322.1 | -
Succinyldiaminopimelate transaminase | 2-Oxoglutarate + N-Succinyl-LL-2,6-diaminoheptanedioate <-> L-Glutamate + N-Succinyl-2-L-amino-6-oxoheptanedioate | cytosol | 2.6.1.17 | WP_066389701.1 or WP_082807925.1 | -
Homoserine kinase | ATP + L-Homoserine -> ADP + H+ + O-Phospho-L-homoserine | cytosol | 2.7.1.39 | WP_066386649.1 | -
Threonine synthase | H2O + O-Phospho-L-homoserine -> Phosphate + L-Threonine | cytosol | 4.2.3.1 | WP_066389803.1 | -
Succinyl-diaminopimelate desuccinylase | H2O + N-Succinyl-LL-2,6-diaminoheptanedioate -> LL-2,6-Diaminoheptanedioate + Succinate | cytosol | 3.5.1.18 | WP_066388834.1 | -
Diaminopimelate epimerase | LL-2,6-Diaminoheptanedioate <-> Meso-2,6-Diaminoheptanedioate | cytosol | 5.1.1.7 | WP_082807974.1 | -